Heme A biosynthesis in Planococcus salinus

Class: Porphyrin-containing compound metabolism. Proteins placed by automatic annotation (unreviewed entries).

Sub-pathway: heme A from heme O
Step 1 of 1: heme a synthase (EC 1.17.99.9). Genes: ctaA (EEX84_04615, A0A3M8PBK3)
  Fe(II)-heme o + 2 A + H2O = Fe(II)-heme a + 2 AH2 [RHEA:63388]
